# Chromatin organisation > DNA methylation > RNA-independent DNA methylation

Organism: Sequoiadendron giganteum
Source: MapMan bin assignment (PLAZA 5.0)

Chromatin organisation > DNA methylation > RNA-independent DNA methylation > chromatin remodeling factor (DDM1) (1):
SEGI_00841

Chromatin organisation > DNA methylation > RNA-independent DNA methylation > DNA methyltransferase (MET) (3):
SEGI_36703, SEGI_08948, SEGI_11646

Chromatin organisation > DNA methylation > RNA-independent DNA methylation > regulatory cofactor (ORTH/VIM) (1):
SEGI_26101

Chromatin organisation > DNA methylation > RNA-independent DNA methylation > DNA chromomethylase (CMT) (2):
SEGI_14348, SEGI_26623

Chromatin organisation > DNA methylation > RNA-independent DNA methylation > ASI1-AIPP1-EDM2 chromatin silencing regulator complex (5):
SEGI_03408, SEGI_23225, SEGI_13821, SEGI_02130, SEGI_39333

Chromatin organisation > DNA methylation > RNA-independent DNA methylation > BRAT1-BRP1 anti-silencing regulator complex (1):
SEGI_00098

Identifier: 12.5.2
Parent bin: Chromatin organisation > DNA methylation
Child terms with annotated genes: Chromatin organisation > DNA methylation > RNA-independent DNA methylation > chromatin remodeling factor (DDM1) (1); Chromatin organisation > DNA methylation > RNA-independent DNA methylation > DNA methyltransferase (MET) (3); Chromatin organisation > DNA methylation > RNA-independent DNA methylation > regulatory cofactor (ORTH/VIM) (1); Chromatin organisation > DNA methylation > RNA-independent DNA methylation > DNA chromomethylase (CMT) (2); Chromatin organisation > DNA methylation > RNA-independent DNA methylation > ASI1-AIPP1-EDM2 chromatin silencing regulator complex (5); Chromatin organisation > DNA methylation > RNA-independent DNA methylation > BRAT1-BRP1 anti-silencing regulator complex (1)
